Pathway: Glycine, serine and threonine metabolism - Yoonia algicola
KEGG pathway yag00260
Organism: Yoonia algicola (Prokaryotes > Bacteria > Alphaproteobacteria > Yoonia)
Derived from the reference map by orthology, which does not show that the pathway is active here.
Only part of this genome's gene assignments is listed here.
Class: Metabolism > Amino acid metabolism

Serine is derived from 3-phospho-D-glycerate, an intermediate of glycolysis, and glycine is derived from serine. Threonine is an essential amino acid, which animals cannot synthesize. In bacteria and plants, threonine is derived from aspartate.

Glycine cleavage system (module M00621, complete in this genome):
1) Glycine + Lipoylprotein <=> [Protein]-S8-aminomethyldihydrolipoyllysine + CO2 (R03425, EC 1.4.4.2). Catalysed by glycine cleavage system P protein (glycine dehydrogenase): gcvP (AABB28_04615); glycine cleavage system P protein (glycine dehydrogenase) subunit 1: gcvPA (AABB28_13450).
2) [Protein]-S8-aminomethyldihydrolipoyllysine + Tetrahydrofolate <=> Dihydrolipoylprotein + 5,10-Methylenetetrahydrofolate + Ammonia (R04125, EC 2.1.2.10). Catalysed by glycine cleavage system T protein (aminomethyltransferase): gcvT (AABB28_04605).
3) Dihydrolipoylprotein => Lipoylprotein. Dihydrolipoylprotein + NAD+ <=> Lipoylprotein + NADH + H+ (R03815, EC 1.8.1.4). Catalysed by dihydrolipoyl dehydrogenase: lpdA (AABB28_03425), lpdA (AABB28_07610), lpdA (AABB28_11455).
4) From the substrate of step 2: Glycine + Tetrahydrofolate => Ammonia + 5,10-Methylenetetrahydrofolate. Glycine + Tetrahydrofolate + NAD+ <=> 5,10-Methylenetetrahydrofolate + Ammonia + CO2 + NADH + H+ (R01221, EC 1.4.1.27). Catalysed by glycine cleavage system P protein (glycine dehydrogenase): gcvP; glycine cleavage system P protein (glycine dehydrogenase) subunit 1: gcvPA; dihydrolipoyl dehydrogenase: lpdA; glycine cleavage system T protein (aminomethyltransferase): gcvT; glycine cleavage system H protein: gcvH (AABB28_04610).

Serine biosynthesis, glycerate-3P => serine (module M00020, partly present):
1) 3-Phospho-D-glycerate <=> 3-Phosphonooxypyruvate. 3-Phospho-D-glycerate + NAD+ <=> 3-Phosphonooxypyruvate + NADH + H+ (R01513, EC 1.1.1.95). Catalysed by D-3-phosphoglycerate dehydrogenase / 2-oxoglutarate reductase: serA (AABB28_16605).
2) 3-Phosphonooxypyruvate <=> O-Phospho-L-serine. Reaction R04173.
3) O-Phospho-L-serine => L-Serine. O-Phospho-L-serine + H2O <=> L-Serine + Orthophosphate (R00582, EC 3.1.3.3). Catalysed by phosphoserine phosphatase: serB (AABB28_16770).

Further reactions:
  L-Aspartate 4-semialdehyde <=> L-Homoserine. L-Homoserine + NAD+ <=> L-Aspartate 4-semialdehyde + NADH + H+ (R01773, EC 1.1.1.3). Catalysed by homoserine dehydrogenase: AABB28_09215.
  L-Aspartate 4-semialdehyde <=> L-Homoserine. L-Homoserine + NADP+ <=> L-Aspartate 4-semialdehyde + NADPH + H+ (R01775, EC 1.1.1.3). Catalysed by homoserine dehydrogenase: AABB28_09215.
  N,N-Dimethylglycine => Sarcosine. N,N-Dimethylglycine + Tetrahydrofolate + Electron-transferring flavoprotein <=> Sarcosine + 5,10-Methylenetetrahydrofolate + Reduced electron-transferring flavoprotein (R01565, EC 1.5.8.4). Catalysed by dimethylglycine dehydrogenase: AABB28_09980.
  Glycine <=> L-Serine. 5,10-Methylenetetrahydrofolate + Glycine + H2O <=> Tetrahydrofolate + L-Serine (R00945, EC 2.1.2.1). Catalysed by glycine hydroxymethyltransferase: glyA (AABB28_01790).
  Choline => Betaine aldehyde. Choline + Acceptor <=> Betaine aldehyde + Reduced acceptor (R01025, EC 1.1.99.1). Catalysed by choline dehydrogenase: betA (AABB28_09575).
  Glycine <=> Glyoxylate. Glycine + 2-Oxoglutarate <=> Glyoxylate + L-Glutamate (R00372, EC 2.6.1.44). Catalysed by alanine-glyoxylate transaminase / serine-glyoxylate transaminase / serine-pyruvate transaminase: AABB28_00170.
  Glycine => 5-Aminolevulinate. Succinyl-CoA + Glycine <=> 5-Aminolevulinate + CoA + CO2 (R00830, EC 2.3.1.37). Catalysed by 5-aminolevulinate synthase: hemA (AABB28_01235), hemA (AABB28_03325), hemA (AABB28_14545).
  L-Serine <=> Hydroxypyruvate. L-Serine + Pyruvate <=> Hydroxypyruvate + L-Alanine (R00585, EC 2.6.1.51). Catalysed by alanine-glyoxylate transaminase / serine-glyoxylate transaminase / serine-pyruvate transaminase: AABB28_00170.
  L-Serine <=> Glycine. L-Serine + Glyoxylate <=> Hydroxypyruvate + Glycine (R00588, EC 2.6.1.45). Catalysed by alanine-glyoxylate transaminase / serine-glyoxylate transaminase / serine-pyruvate transaminase: AABB28_00170.
  L-Serine => L-Tryptophan. L-Serine + Indoleglycerol phosphate <=> L-Tryptophan + D-Glyceraldehyde 3-phosphate + H2O (R02722, EC 4.2.1.20). Catalysed by tryptophan synthase alpha chain: trpA (AABB28_09950); tryptophan synthase beta chain: trpB (AABB28_10015).
  D-Glycerate <=> Hydroxypyruvate. D-Glycerate + NAD+ <=> Hydroxypyruvate + NADH + H+ (R01388, EC 1.1.1.81). Catalysed by glyoxylate/hydroxypyruvate reductase: AABB28_01640.
  D-Glycerate <=> Hydroxypyruvate. D-Glycerate + NADP+ <=> Hydroxypyruvate + NADPH + H+ (R01392, EC 1.1.1.79, 1.1.1.81). Catalysed by glyoxylate/hydroxypyruvate reductase: AABB28_01640.
  2-Phospho-D-glycerate <=> 3-Phospho-D-glycerate (R01518, EC 5.4.2.12). Catalysed by 2,3-bisphosphoglycerate-independent phosphoglycerate mutase: gpmI (AABB28_16910).

Modules complete in this genome:
  Glycine cleavage system (M00621)
